One subsystem of EMBL GEMs Pseudoxanthomonas suwonensis 11 1, a genome-scale metabolic model of Pseudoxanthomonas suwonensis 11 1: 50 reactions and 43 genes.
The model file names no subsystems; reactions are grouped by the subsystem or pathway that their identifiers have in BiGG, VMH, KEGG or MetaCyc, so a group may be only a fragment of its pathway.

1. 2 Phosphoglycolate transport inout via proton symport
   H+ [extracellular space] + 2-Phosphoglycolate [extracellular space] <=> 2-Phosphoglycolate [cytosol] + H+ [cytosol]

2. Adenosine transport in via proton symport
   Adenosine [extracellular space] + H+ [extracellular space] => Adenosine [cytosol] + H+ [cytosol]
   Genes: WP_013534196.1

3. L-arabinose transport via proton symport
   L-Arabinose [extracellular space] + H+ [extracellular space] <=> L-Arabinose [cytosol] + H+ [cytosol]
   Genes: WP_013536511.1 or WP_049782467.1

4. L aspartate reversible transport via proton symport
   L-Aspartate [extracellular space] + H+ [extracellular space] <=> L-Aspartate [cytosol] + H+ [cytosol]
   Genes: WP_049782408.1

5. Cadminum transport out via antiport
   Cadmium [cytosol] + H+ [extracellular space] + Potassium [extracellular space] => H+ [cytosol] + Potassium [cytosol] + Cadmium [extracellular space]
   Genes: WP_013534694.1

6. Citrate transport in via Ni complex
   Citrate [extracellular space] + H+ [extracellular space] + Nickel [extracellular space] => Citrate [cytosol] + H+ [cytosol] + Nickel [cytosol]

7. Cobalt (Co+2) transport via diffusion (extracellular to cytoplasm)
   Co2+ [cytosol] <=> Co2+ [extracellular space]
   Genes: WP_013534504.1

8. Chromate transport out via proton antiport
   H+ [extracellular space] + Chromate [cytosol] => H+ [cytosol] + Chromate [extracellular space]

9. Copper export via ATPase, EC 3.6.3.4
   ATP [cytosol] + Cu2+ [cytosol] + H2O [cytosol] => ADP [cytosol] + H+ [cytosol] + Phosphate [cytosol] + Cu2+ [extracellular space]
   Genes: WP_013535241.1

10. Cytidine transport in via proton symport
   Cytidine [extracellular space] + H+ [extracellular space] => Cytidine [cytosol] + H+ [cytosol]
   Genes: WP_013534196.1

11. D-alanine transport via proton symport
   D-Alanine [extracellular space] + H+ [extracellular space] <=> D-Alanine [cytosol] + H+ [cytosol]
   Genes: WP_013534162.1

12. Dextrin transport in via proton symport
   H+ [extracellular space] + Dextrin [extracellular space] => H+ [cytosol] + Dextrin [cytosol]

13. Iron (II) transport via ABC system
   ATP [cytosol] + H2O [cytosol] + Fe2+ [extracellular space] => ADP [cytosol] + Fe2+ [cytosol] + H+ [cytosol] + Phosphate [cytosol]
   Genes: WP_013536461.1 and WP_041764806.1

14. Iron (III) transport via ABC system, EC 3.6.3.30
   ATP [cytosol] + H2O [cytosol] + Fe3+ [extracellular space] => ADP [cytosol] + Fe3+ [cytosol] + H+ [cytosol] + Phosphate [cytosol]
   Genes: WP_013536461.1 and WP_041764806.1

15. Ferric iron uptake, plasma membrane
   Fe3+ [extracellular space] => Fe3+ [cytosol]
   Genes: WP_013536513.1

16. Formate transport in via proton symport
   Formate [extracellular space] + H+ [extracellular space] => Formate [cytosol] + H+ [cytosol]
   Genes: WP_013534061.1

17. D-fructose transport in via proton symport (periplasm)
   D-Fructose [periplasm] + H+ [periplasm] => D-Fructose [cytosol] + H+ [cytosol]
   Genes: WP_013534728.1

18. Fumarate reversible transport via symport
   Fumarate [extracellular space] + H+ [extracellular space] <=> Fumarate [cytosol] + H+ [cytosol]
   Genes: WP_013534465.1

19. D-galactonate transport via proton symport, reversible
   D-Galactonate [extracellular space] + H+ [extracellular space] <=> D-Galactonate [cytosol] + H+ [cytosol]

20. D galactose transport in via proton symport
   D-Galactose [extracellular space] + H+ [extracellular space] => D-Galactose [cytosol] + H+ [cytosol]
   Genes: WP_013536637.1

21. D-galacturonate transport via proton symport, reversible
   D-Galacturonate [extracellular space] + H+ [extracellular space] <=> D-Galacturonate [cytosol] + H+ [cytosol]
   Genes: WP_013536558.1

22. D-gluconate transport via proton symport, reversible
   D-Gluconate [extracellular space] + H+ [extracellular space] <=> D-Gluconate [cytosol] + H+ [cytosol]
   Genes: WP_013536567.1

23. D-glucuronate transport via proton symport, reversible
   D-Glucuronate [extracellular space] + H+ [extracellular space] <=> D-Glucuronate [cytosol] + H+ [cytosol]
   Genes: WP_013536558.1

24. L glutamate transport via proton symport  reversible
   L-Glutamate [extracellular space] + H+ [extracellular space] <=> L-Glutamate [cytosol] + H+ [cytosol]
   Genes: WP_013534465.1 or WP_049782408.1

25. Na+/glutamate symport
   L-Glutamate [extracellular space] + Sodium [extracellular space] => L-Glutamate [cytosol] + Sodium [cytosol]
   Genes: WP_013534465.1 or WP_049782408.1

26. Glycine betaine transport via proton symport, reversible
   Glycine betaine [extracellular space] + H+ [extracellular space] <=> Glycine betaine [cytosol] + H+ [cytosol]
   Genes: WP_013534139.1

27. Hexadecanoate transport via proton symport
   H+ [extracellular space] + Hexadecanoate (n-C16:0) [extracellular space] => H+ [cytosol] + Hexadecanoate (n-C16:0) [cytosol]
   Genes: WP_013536595.1

28. Hexadecanoate transport via proton symport
   H+ [periplasm] + Hexadecanoate (n-C16:0) [periplasm] => H+ [cytosol] + Hexadecanoate (n-C16:0) [cytosol]
   Genes: WP_013536595.1 or WP_013536640.1

29. L-leucine transport in via sodium symport
   L-Leucine [periplasm] + Sodium [periplasm] <=> L-Leucine [cytosol] + Sodium [cytosol]

30. Malate HNa lactate antiporter
   L-Lactate [cytosol] + Sodium [cytosol] + 2 H+ [extracellular space] + L-Malate [extracellular space] => 2 H+ [cytosol] + L-Malate [cytosol] + L-Lactate [extracellular space] + Sodium [extracellular space]
   Genes: WP_013535478.1

31. L malate reversible transport via proton symport
   H+ [extracellular space] + L-Malate [extracellular space] <=> H+ [cytosol] + L-Malate [cytosol]
   Genes: WP_013534465.1

32. MALTHPabc
   ATP [cytosol] + H2O [cytosol] + Maltoheptaose [extracellular space] => ADP [cytosol] + H+ [cytosol] + Maltoheptaose [cytosol] + Phosphate [cytosol]

33. L-methionine transport via ABC system
   ATP [cytosol] + H2O [cytosol] + L-Methionine [extracellular space] => ADP [cytosol] + H+ [cytosol] + L-Methionine [cytosol] + Phosphate [cytosol]
   Genes: WP_013533996.1 and WP_013533997.1 and WP_013533998.1

34. Magnesium transport in/out via permease (no H+)
   Magnesium [extracellular space] => Magnesium [cytosol]
   Genes: WP_013534504.1 or WP_013534738.1

35. Nitrate transport in via proton symport
   H+ [extracellular space] + Nitrate [extracellular space] => H+ [cytosol] + Nitrate [cytosol]
   Genes: WP_013534060.1

36. Octadecanoate transport via proton symport
   H+ [extracellular space] + Octadecanoate (n-C18:0) [extracellular space] => H+ [cytosol] + Octadecanoate (n-C18:0) [cytosol]
   Genes: WP_013536595.1

37. Octadecanoate transport via proton symport
   H+ [periplasm] + Octadecanoate (n-C18:0) [periplasm] => H+ [cytosol] + Octadecanoate (n-C18:0) [cytosol]
   Genes: WP_013536706.1

38. Octadecenoate transport via proton symport
   H+ [periplasm] + Octadecenoate (n-C18:1) [periplasm] => H+ [cytosol] + Octadecenoate (n-C18:1) [cytosol]
   Genes: WP_013536706.1

39. Phosphate transport via ABC system, EC 3.6.3.27
   ATP [cytosol] + H2O [cytosol] + Phosphate [extracellular space] => ADP [cytosol] + H+ [cytosol] + 2 Phosphate [cytosol]
   Genes: WP_013534613.1 and WP_013534614.1 and WP_013534615.1 and WP_013534617.1

40. Putrescine transport via ABC system, EC 3.6.3.31
   ATP [cytosol] + H2O [cytosol] + Putrescine [extracellular space] => ADP [cytosol] + H+ [cytosol] + Phosphate [cytosol] + Putrescine [cytosol]
   Genes: WP_013535733.1 and WP_013535734.1 and WP_013535737.1 and WP_013536747.1

41. Agmatine/putrescine antiporter (periplasm)
   Putrescine [cytosol] + Agmatine [periplasm] <=> Agmatine [cytosol] + Putrescine [periplasm]

42. D-ribose transport via ABC system, EC 3.6.3.17
   ATP [cytosol] + H2O [cytosol] + D-Ribose [extracellular space] => ADP [cytosol] + H+ [cytosol] + Phosphate [cytosol] + D-Ribose [cytosol]
   Genes: WP_013534565.1 and WP_013534566.1 and WP_013534567.1 and WP_013534568.1

43. SKMt2
   H+ [extracellular space] + Shikimate [extracellular space] <=> H+ [cytosol] + Shikimate [cytosol]
   Genes: WP_013535745.1

44. Sulfate transport in via proton symport
   H+ [extracellular space] + Sulfate [extracellular space] => H+ [cytosol] + Sulfate [cytosol]
   Genes: WP_013534555.1 or WP_013534707.1

45. Sulfur diffusion
   Sulfur [extracellular space] <=> Sulfur [cytosol]
   Genes: none (spontaneous)

46. Thymidine transport in via proton symport
   H+ [extracellular space] + Thymidine [extracellular space] => H+ [cytosol] + Thymidine [cytosol]
   Genes: WP_013534196.1

47. Tetradecanoate transport via proton symport
   H+ [extracellular space] + Tetradecanoate (n-C14:0) [extracellular space] => H+ [cytosol] + Tetradecanoate (n-C14:0) [cytosol]
   Genes: WP_013536595.1

48. Uracil transport in via proton symport
   H+ [extracellular space] + Uracil [extracellular space] => H+ [cytosol] + Uracil [cytosol]
   Genes: WP_013536252.1

49. Oligo-xylan ABC transport
   ATP [cytosol] + H2O [cytosol] + Xylan (4 backbone units, 1 glcur side chain) [extracellular space] => ADP [cytosol] + H+ [cytosol] + Phosphate [cytosol] + Xylan (4 backbone units, 1 glcur side chain) [cytosol]

50. Zinc transport out via antiport
   Zinc [cytosol] + H+ [extracellular space] + Potassium [extracellular space] => H+ [cytosol] + Potassium [cytosol] + Zinc [extracellular space]
   Genes: WP_013534694.1

Subsystem: Transport